Organism: Setaria italica
Source: SetariaCyc table of 20230103 (computationally predicted pathway/genome database)

Steps:
1. L-alanine + 2-oxoglutarate <=> pyruvate + L-glutamate (EC 2.6.1.2)
   enzyme: glutamate—pyruvate aminotransferase, encoded by Seita.9G251100, Seita.9G251000, Seita.2G214800, Seita.2G001500, Seita.2G390600

Genes (5): Seita.9G251100, Seita.9G251000, Seita.2G214800, Seita.2G001500, Seita.2G390600

Pathway name: L-alanine degradation III

Identifier: ALANINE-DEG3-PWY
Pathway class: L-alanine Degradation
Evidence in the reference record: computational, experimental
References: PMID 19396236

Summary (from the reference record of this pathway):
Not much was known about alanine metabolism in plants until fairly recently. It has been shown that alanine is produced in large amounts and becomes one of the most abundant amino acids in plant roots under hypoxic conditions, and that alanine concentration decreases after the plants were returned to normal oxygen conditions. It is hypothesized that during hypoxia, alanine production maybe an effective mechanism used by plants to conserve nitrogen and carbon atoms that otherwise would be lost by anaerobic fermentation. Upon return to normal oxygen conditions, alanine degradation releases the stored nitrogen and carbon pools. alanine:oxoglutarate aminotransferase (AOAT) catalyzes a reversible reaction that is involved in both biosynthesis and degradation of alanine. The Arabidopsis genome has a gene family of four AOAT genes. Two of them, AOAT1 and AOAT2 (GGAT1 and GGAT2, respectively) were shown, by in vitro assay using recombinant proteins, have four aminotransferase activities, namely glutamate:glyoxylate aminotransferase, alanine:glyoxylate aminotransferase, glutamate:pyruvate aminotransferase and AOAT. The two recombinant proteins exhibited very similar Km values towards amino acid substrates glutamate and alanine, as well as the oxoacid substrates glyoxylate, pyruvate and 2-oxoglutarate. Among the four enzyme activities, glutamate:glyoxylate aminotransferase and alanine:glyoxylate aminotransferase activities were most drastically reduced in the AOAT1 knock-out plants indicating AOAT1 is primarily involved in photorespiration. In agreement with this, the enzyme is located in peroxisomes. AOAT3 (AlaAT2) is predicted located in the mitochondrion. AOAT4 (AlaAT1) is located in the cytosol. Expression of these genes is induced under hypoxic conditions. Comparison of the AOAT4 knock-out mutants with wild type plants for alanine concentration changes over hypoxic stress and the subsequent recovery indicated that AOAT4 is primarily involved in alanine breakdown during recovery from low oxygen stress. Alanine biosynthesis under hypoxia does not require AOAT4 activity. The in vivo role of AOAT2 and AOAT3 is not clear.
